Path2Models BMID000000142117: Arachidonic acid metabolism
Organism: Plasmodium cynomolgi strain B
2 reactions and 1 gene.
The model assigns no subsystems; reactions are grouped by the KEGG pathway of their KEGG reaction, so a group may be only a fragment of its pathway. Arrows are two-way because the pipeline did not curate directions.

- 15(S)-HPETE(1-) + 2 glutathione <=> glutathione disulfide(2-) + H2O + 15(S)-HETE(1-) in the intracellular. Glutathione: 15-HPETE oxidoreductase (EC 1.11.1.9), encoded by PCYB_132070. KEGG R07035.
- 2 glutathione + 5(S)-HPTE <=> glutathione disulfide(2-) + H2O + 5-hydroxy-6E,8Z,11Z,14Z-icosatetraenoate in the intracellular. Glutathione: 5-HPETE oxidoreductase (EC 1.11.1.9), encoded by PCYB_132070. KEGG R07034.